UMP biosynthesis via salvage pathway in Ostreococcus tauri

Class: Pyrimidine metabolism. Proteins placed by automatic annotation (unreviewed entries).

Sub-pathway: UMP from uridine
Step 1 of 1: uridine/cytidine kinase (EC 2.7.1.48). Genes: OT_ostta17g02320 (Q00T28)
  uridine + ATP = UMP + ADP + H(+) [RHEA:16825]
  cytidine + ATP = CMP + ADP + H(+) [RHEA:24674]

Not placed at a step:
Other members. Genes: OT_ostta07g03490 (A0A090M7X6)
